Organism: Niastella vici. Proteins placed by automatic annotation (unreviewed entries).

Sub-pathway: L-histidine from 5-phospho-alpha-D-ribose 1-diphosphate
Step 1 of 9: ATP phosphoribosyltransferase (EC 2.4.2.17). Genes: hisG (A3860_24950, A0A1V9FYC8)
  1-(5-phospho-beta-D-ribosyl)-ATP + diphosphate = 5-phospho-alpha-D-ribose 1-diphosphate + ATP [RHEA:18473]
Step 3 of 9: phosphoribosyl-AMP cyclohydrolase (EC 3.5.4.19); phosphoribosyl-ATP diphosphatase (EC 3.6.1.31). Genes: hisI (A3860_28595, A0A1V9FVQ2)
  1-(5-phospho-beta-D-ribosyl)-5'-AMP + H2O = 1-(5-phospho-beta-D-ribosyl)-5-[(5-phospho-beta-D-ribosylamino)methylideneamino]imidazole-4-carboxamide [RHEA:20049]
  1-(5-phospho-beta-D-ribosyl)-ATP + H2O = 1-(5-phospho-beta-D-ribosyl)-5'-AMP + diphosphate + H(+) [RHEA:22828]
Step 4 of 9: 1-(5-phosphoribosyl)-5-[(5-phosphoribosylamino)methylideneamino]imidazole-4-carboxamide isomerase (EC 5.3.1.16). Genes: hisA (A3860_28580, A0A1V9FVR1)
  1-(5-phospho-beta-D-ribosyl)-5-[(5-phospho-beta-D-ribosylamino)methylideneamino]imidazole-4-carboxamide = 5-[(5-phospho-1-deoxy-D-ribulos-1-ylimino)methylamino]-1-(5-phospho-beta-D-ribosyl)imidazole-4-carboxamide [RHEA:15469]
Step 5 of 9: imidazole glycerol-phosphate synthase (EC 4.3.2.10). Genes: hisF (A3860_28585, A0A1V9FVG7), A3860_00545 (A0A1V9G8I2)
  5-[(5-phospho-1-deoxy-D-ribulos-1-ylimino)methylamino]-1-(5-phospho-beta-D-ribosyl)imidazole-4-carboxamide + L-glutamine = D-erythro-1-(imidazol-4-yl)glycerol 3-phosphate + 5-amino-1-(5-phospho-beta-D-ribosyl)imidazole-4-carboxamide + L-glutamate + H(+) [RHEA:24793]
Step 5 of 9: imidazole glycerol-phosphate synthase (EC 4.3.2.10); glutaminase (EC 3.5.1.2). Genes: hisH (A3860_28575, A0A1V9FVE9), hisH (A3860_00550, A0A1V9G8E5)
  5-[(5-phospho-1-deoxy-D-ribulos-1-ylimino)methylamino]-1-(5-phospho-beta-D-ribosyl)imidazole-4-carboxamide + L-glutamine = D-erythro-1-(imidazol-4-yl)glycerol 3-phosphate + 5-amino-1-(5-phospho-beta-D-ribosyl)imidazole-4-carboxamide + L-glutamate + H(+) [RHEA:24793]
  L-glutamine + H2O = L-glutamate + NH4(+) [RHEA:15889]
Step 6 of 9: imidazoleglycerol-phosphate dehydratase (EC 4.2.1.19); histidinol-phosphatase (EC 3.1.3.15). Genes: hisB (A3860_24925, A0A1V9FXU1)
  D-erythro-1-(imidazol-4-yl)glycerol 3-phosphate = 3-(imidazol-4-yl)-2-oxopropyl phosphate + H2O [RHEA:11040]
  L-histidinol phosphate + H2O = L-histidinol + phosphate [RHEA:14465]
Step 7 of 9: histidinol-phosphate transaminase (EC 2.6.1.9). Genes: hisC (A3860_24940, A0A1V9FXT1)
  L-histidinol phosphate + 2-oxoglutarate = 3-(imidazol-4-yl)-2-oxopropyl phosphate + L-glutamate [RHEA:23744]
Step 9 of 9: histidinol dehydrogenase (EC 1.1.1.23). Genes: hisD (A3860_24945, A0A1V9FXV4)
  L-histidinol + 2 NAD(+) + H2O = L-histidine + 2 NADH + 3 H(+) [RHEA:20641]

Pathway: L-histidine biosynthesis (amino-acid biosynthesis) in Niastella vici.
